Adenosylcobalamin biosynthesis in Mycolicibacterium phlei DSM 43239 = CCUG 21000

Class: Cofactor biosynthesis. Proteins placed by automatic annotation (unreviewed entries).

Sub-pathway: cob(II)yrinate a,c-diamide from precorrin-2 (aerobic route)
Step 9 of 10: hydrogenobyrinic acid a,c-diamide synthase (glutamine-hydrolyzing) (EC 6.3.5.9). Genes: cobB (MPHL21000_06185, A0A5N5V9L9)
  hydrogenobyrinate + 2 L-glutamine + 2 ATP + 2 H2O = hydrogenobyrinate a,c-diamide + 2 L-glutamate + 2 ADP + 2 phosphate + 2 H(+) [RHEA:12544]

Sub-pathway: adenosylcobalamin from cob(II)yrinate a,c-diamide
Step 2 of 7: corrinoid adenosyltransferase (EC 2.5.1.17). Genes: MPHL21000_13115 (A0A5N5V644)
  2 cob(II)yrinate a,c diamide + reduced [electron-transfer flavoprotein] + 2 ATP = 2 adenosylcob(III)yrinate a,c-diamide + 2 triphosphate + oxidized [electron-transfer flavoprotein] + 3 H(+) [RHEA:11528]
  2 cob(II)alamin + reduced [electron-transfer flavoprotein] + 2 ATP = 2 adenosylcob(III)alamin + 2 triphosphate + oxidized [electron-transfer flavoprotein] + 3 H(+) [RHEA:28671]
Step 5 of 7: adenosylcobinamide-phosphate guanylyltransferase (EC 2.7.7.62); adenosylcobinamide kinase (EC 2.7.1.156). Genes: MPHL21000_09135 (A0A5N5V978)
  adenosylcob(III)inamide phosphate + GTP + H(+) = adenosylcob(III)inamide-GDP + diphosphate [RHEA:22712]
  adenosylcob(III)inamide + ATP = adenosylcob(III)inamide phosphate + ADP + H(+) [RHEA:15769]
  adenosylcob(III)inamide + GTP = adenosylcob(III)inamide phosphate + GDP + H(+) [RHEA:15765]
Step 7 of 7: adenosylcobinamide-GDP ribazoletransferase (EC 2.7.8.26). Genes: cobS (MPHL21000_09145, A0A5N5V550)
  alpha-ribazole 5'-phosphate + adenosylcob(III)inamide-GDP = adenosylcob(III)alamin 5'-phosphate + GMP + H(+) [RHEA:23560]
  alpha-ribazole + adenosylcob(III)inamide-GDP = adenosylcob(III)alamin + GMP + H(+) [RHEA:16049]

Not placed at a step:
Other members. Genes: MPHL21000_18310 (A0A5N5UVI6), MPHL21000_18315 (A0A5N5UVL5), MPHL21000_18330 (A0A5N5UW33), MPHL21000_18325 (A0A5N5UXB9), MPHL21000_18335 (A0A5N5UYY2), cobQ (MPHL21000_14900, A0A5N5UZ05), cobD (MPHL21000_13390, A0A5N5V0B4)
